Cell cycle organisation > mitosis and meiosis > meiotic recombination > meiotic double strand break processing > MRE11-RAD50-NBS1 (MRN) complex > component MRE11
Miscanthus sinensis, MapMan bin assignment (PLAZA 5.0)

Identifier: 13.3.5.3.1.1
Parent bin: Cell cycle organisation > mitosis and meiosis > meiotic recombination > meiotic double strand break processing > MRE11-RAD50-NBS1 (MRN) complex

Genes assigned to this bin (2):
- Misin12G241000
- Misin13G043300
